Methane metabolism - Sphingorhabdus sp. YGSMI21
KEGG pathway sphy00680
Organism: Sphingorhabdus sp. YGSMI21 (Prokaryotes > Bacteria > Alphaproteobacteria > Sphingorhabdus)
The steps and any description are KEGG's general ones. This genome's genes are matched to them by orthology.
Class: Metabolism > Energy metabolism

Serine biosynthesis, glycerate-3P => serine (module M00020, complete in this genome):
(1) 3-Phospho-D-glycerate => 3-Phosphonooxypyruvate. 3-Phospho-D-glycerate + NAD+ <=> 3-Phosphonooxypyruvate + NADH + H+ (R01513, EC 1.1.1.95). Catalysed by D-3-phosphoglycerate dehydrogenase / 2-oxoglutarate reductase: CHN51_04075.
(2) 3-Phosphonooxypyruvate => O-Phospho-L-serine. O-Phospho-L-serine + 2-Oxoglutarate <=> 3-Phosphonooxypyruvate + L-Glutamate (R04173, EC 2.6.1.52). Catalysed by phosphoserine aminotransferase: CHN51_04070.
(3) O-Phospho-L-serine => L-Serine. O-Phospho-L-serine + H2O <=> L-Serine + Orthophosphate (R00582, EC 3.1.3.3). Catalysed by phosphoserine phosphatase: serB (CHN51_15765).

Formaldehyde assimilation, serine pathway (module M00346, partly present):
(1) Glycine => L-Serine. 5,10-Methylenetetrahydrofolate + Glycine + H2O <=> Tetrahydrofolate + L-Serine (R00945, EC 2.1.2.1). Catalysed by glycine hydroxymethyltransferase: glyA (CHN51_17715).
(2) L-Serine => Hydroxypyruvate. Reaction R00588. No gene is listed for this step.
(3) Hydroxypyruvate => D-Glycerate. Reaction R01388. No gene is listed for this step.
(4) D-Glycerate => 2-Phospho-D-glycerate. D-Glycerate + ATP <=> 2-Phospho-D-glycerate + ADP (R08572, EC 2.7.1.165). Catalysed by glycerate 2-kinase: CHN51_02075.
(5) 2-Phospho-D-glycerate <=> Phosphoenolpyruvate. 2-Phospho-D-glycerate <=> Phosphoenolpyruvate + H2O (R00658, EC 4.2.1.11). Catalysed by enolase 1/2/3: CHN51_16410.
(6) Phosphoenolpyruvate => Oxaloacetate. Orthophosphate + Oxaloacetate <=> H2O + Phosphoenolpyruvate + CO2 (R00345, EC 4.1.1.31). Catalysed by phosphoenolpyruvate carboxylase: CHN51_02975.
(7) Oxaloacetate => (S)-Malate. (S)-Malate + NAD+ <=> Oxaloacetate + NADH + H+ (R00342, EC 1.1.1.37). Catalysed by malate dehydrogenase: mdh (CHN51_04650).
(8) (S)-Malate => L-Malyl-CoA. Reaction R01256. No gene is listed for this step.
(9) L-Malyl-CoA => Glyoxylate. Reaction R00473. No gene is listed for this step.
(10) Glyoxylate => Glycine. Reaction R00588. No gene is listed for this step.

Further reactions:
- Acetate <=> Acetyl-CoA. ATP + Acetate + CoA <=> AMP + Diphosphate + Acetyl-CoA (R00235, EC 6.2.1.1). Catalysed by acetyl-CoA synthetase: acs (CHN51_08900).
- (2R)-3-Sulfolactate => 3-Sulfopyruvate. (2R)-3-Sulfolactate + NAD+ <=> 3-Sulfopyruvate + NADH + H+ (R07136, EC 1.1.1.37). Catalysed by malate dehydrogenase: mdh.
- Glycerone phosphate <=> D-Fructose 1,6-bisphosphate. D-Fructose 1,6-bisphosphate <=> Glycerone phosphate + D-Glyceraldehyde 3-phosphate (R01068, EC 4.1.2.13). Catalysed by fructose-bisphosphate aldolase, class I: CHN51_17000.
- D-Fructose 1,6-bisphosphate => D-Fructose 6-phosphate. D-Fructose 1,6-bisphosphate + H2O <=> D-Fructose 6-phosphate + Orthophosphate (R00762, EC 3.1.3.11). Catalysed by fructose-1,6-bisphosphatase II / sedoheptulose-1,7-bisphosphatase: glpX (CHN51_09165).
- D-Fructose 6-phosphate => D-Fructose 1,6-bisphosphate. ATP + D-Fructose 6-phosphate <=> ADP + D-Fructose 1,6-bisphosphate (R00756, EC 2.7.1.11). Catalysed by ATP-dependent phosphofructokinase / diphosphate-dependent phosphofructokinase: CHN51_17355.
- L-Serine => 5,10-Methylenetetrahydromethanopterin. L-Serine + 5,6,7,8-Tetrahydromethanopterin <=> 5,10-Methylenetetrahydromethanopterin + Glycine + H2O (R09099, EC 2.1.2.1). Catalysed by glycine hydroxymethyltransferase: glyA.
- 2-Phospho-D-glycerate <=> 3-Phospho-D-glycerate (R01518, EC 5.4.2.11). Catalysed by 2,3-bisphosphoglycerate-dependent phosphoglycerate mutase: gpmA (CHN51_01745).
- Formate => CO2. Formate + NAD+ <=> H+ + CO2 + NADH (R00519, EC 1.17.1.9). Catalysed by formate dehydrogenase major subunit: CHN51_00835; formate dehydrogenase iron-sulfur subunit: CHN51_00840; formate dehydrogenase subunit delta: CHN51_00830; formate dehydrogenase subunit gamma: CHN51_00845.
- S-(Hydroxymethyl)glutathione => S-Formylglutathione. S-(Hydroxymethyl)glutathione + NAD+ <=> S-Formylglutathione + NADH + H+ (R06983, EC 1.1.1.284). Catalysed by S-(hydroxymethyl)glutathione dehydrogenase / alcohol dehydrogenase: CHN51_00855, CHN51_01005.
- S-Formylglutathione => Formate. S-Formylglutathione + H2O <=> Formate + Glutathione (R00527, EC 3.1.2.12). Catalysed by S-formylglutathione hydrolase: fghA (CHN51_00850).

Modules complete in this genome:
- Serine biosynthesis, glycerate-3P => serine (M00020)
